# Taurine and hypotaurine metabolism - Pseudomonas moorei
KEGG pathway pmor00430
Organism: Pseudomonas moorei (Prokaryotes > Bacteria > other Gammaproteobacteria > Pseudomonas)
Projected from a reference pathway through KEGG orthologs, so not all of it need apply to this organism.
Class: Metabolism > Metabolism of other amino acids

Reactions:
- Acetyl-CoA <=> Acetyl phosphate. Acetyl-CoA + Orthophosphate <=> CoA + Acetyl phosphate (R00230, EC 2.3.1.8). Catalysed by phosphate acetyltransferase: pta (PMm318_A20540).
- L-Glutamate => 2-Oxoglutarate. L-Glutamate + NAD+ + H2O <=> 2-Oxoglutarate + Ammonia + NADH + H+ (R00243, EC 1.4.1.2). Catalysed by glutamate dehydrogenase: PMm318_A45730.
- Taurine => 5-L-Glutamyl-taurine. (5-L-Glutamyl)-peptide + Taurine <=> Peptide + 5-L-Glutamyl-taurine (R01687, EC 2.3.2.2). Catalysed by gamma-glutamyltranspeptidase / glutathione hydrolase: ggt_1 (PMm318_A03170), ggt_2 (PMm318_A50990).
- Taurine => Aminoacetaldehyde + Sulfite. Taurine + 2-Oxoglutarate + Oxygen <=> Sulfite + Aminoacetaldehyde + Succinate + CO2 (R05320, EC 1.14.11.17). Catalysed by taurine dioxygenase: tauD (PMm318_A14090).
